One subsystem of AGORA2 Serratia fonticola RB 25, a genome-scale metabolic model of Serratia fonticola RB 25, version 2.01: 8 reactions and 5 genes.

1. 2-Inosose dehydratase, EC 4.2.1.44
   2-Inosose → D-2,3-Diketo 4-deoxy-epi-inositol + H2O  (cytosol)
   Genes: g.214943.CDS.2242

2. D-2,3-Diketo 4-deoxy-epi-inositol dehydratase, EC 3.7.1
   D-2,3-Diketo 4-deoxy-epi-inositol + H2O → 2-deoxy-5-keto-D-gluconic acid + H+  (cytosol)
   Genes: g.214943.CDS.2215

3. 5-deoxy-glucuronate isomerase (EC 5.3.1.-), EC 5.3.1.30
   5-Deoxy glucuronic acid ⇌ 2-deoxy-5-keto-D-gluconic acid  (cytosol)
   Genes: g.214943.CDS.2886

4. 2-Deoxy-5-Keto-D-gluconate kinase, EC 2.7.1.92
   ATP + 2-deoxy-5-keto-D-gluconic acid → ADP + 6-phosphonato-5-dehydro-2-deoxy-D-gluconate(3-) + H+  (cytosol)
   Genes: g.214943.CDS.2886 and g.214943.CDS.2145

5. D-2,3-Dikety 4-deoxy-epi-inisitol dehydratase, EC 3.7.1.22
   D-2,3-Diketo 4-deoxy-epi-inositol + H2O → 5-Deoxy glucuronic acid + H+  (cytosol)
   Genes: g.214943.CDS.2215

6. Myo-Inositol 1-Phosphatase, EC 3.1.3.25
   H2O + 1D-myo-inositol 1-phosphate(2-) → myo-inositol + phosphate  (cytosol)
   Genes: g.214943.CDS.1132

7. Myo-Inositol 3-Phosphatase, EC 3.1.3.25
   H2O + 1D-myo-inositol 3-phosphate(2-) → myo-inositol + phosphate  (cytosol)
   Genes: g.214943.CDS.1132

8. Myo-Inositol 4-Phosphatase, EC 3.1.3.25
   H2O + 1D-myo-inositol 4-phosphate(2-) → myo-inositol + phosphate  (cytosol)
   Genes: g.214943.CDS.1132

Genes: g.214943.CDS.2242, g.214943.CDS.2886, g.214943.CDS.2145, g.214943.CDS.2215, g.214943.CDS.1132

Subsystem: Inositol phosphate metabolism